# Carbon fixation pathways in prokaryotes - Robertmurraya phoenicis
KEGG pathway rpho00720
Organism: Robertmurraya phoenicis (Prokaryotes > Bacteria > Bacilli > Robertmurraya)
The steps and any description are KEGG's general ones. This genome's genes are matched to them by orthology.
Only part of this genome's gene assignments is listed here.
Class: Metabolism > Energy metabolism

Carbon fixation is an important pathway for autotrophs living in various environments. Plants and cyanobacteria fix CO2 as organic compounds using solar energy mainly by the reductive pentose phosphate cycle (also called Calvin cycle, Calvin-Benson cycle, or Calvin-Benson-Bassham cycle). There are, at least, five additional carbon fixation pathways known to exist in autotrophic bacteria and archaea, which differ in reducing compounds, energy source, and oxygen sensitivity of enzymes. (i) The reductive citric acid cycle (Arnon-Buchanan cycle) is found in microaerophiles and anaerobes, such as green sulfur bacteria. In one complete turn of this cycle, four molecules of CO2 are fixed by the enzymes that are sensitive to oxygen, resulting in the production of one molecule of oxaloacetate, which is itself an intermediate of the cycle. (ii) The reductive acetyl-CoA pathway (Wood-Ljungdahl pathway) is found in strictly anaerobic bacteria and archaea (Proteobacteria, Planctomycetes, Spirochaetes, and Euryarchaeota), some of which are methane-forming. A bifunctional enzyme, carbon monoxide dehydrogenase/acetyl-CoA synthase, catalyzes the reactions from CO2 to CO and from CO2 to a methyl group, and then to generate acetyl-CoA. (iii) The 3-hydroxypropionate bicycle is found in some green non-sulphur bacteria of the family Chloroflexaceae. In one complete turn of this bicycle, three molecules of bicarbonate are converted into one molecule of pyruvate. In addition, this bicycle provides the secondary benefit of useful intermediates for biosynthesis: acetyl-CoA, glyoxylate, and succinyl-CoA. (iv) The hydroxypropionate-hydroxybutyrate cycle is found in aerobic Crenarchaeota, Acidianus, Metallosphaera, and Sulfolobales. Some of the intermediates and the carboxylation reactions are the same as in the 3-hydroxypropionate bicycle. One complete turn of this cycle generates two molecules of acetyl-CoA, one of which is reutilized in the the cycle and the other is removed for cell material biosynthesis. (v) The dicarboxylate-hydroxybutyrate cycle was named after its intermediates: succinate (a kind of dicarboxylate) and hydroxybutyrate. This cycle has been found only in Ignicoccus hospitals, a strictly anaerobic hyperthermophilic archaea. Recent genome study suggests that this cycle may exist in Desulfurococcales (to which Ignicoccus belongs) and Thermoproteales (a taxon close to the origin of archaea). The first half of the cycle, from acetyl-CoA to succinate-CoA, corresponds to the reductive citric acid cycle and the latter half of the cycle, from succinate-CoA to two molecules of acetyl-CoA, corresponds to the hydroxypropionate-hydroxybutyrate cycle.

Reactions
* Acetyl-CoA => Malonyl-CoA. ATP + Acetyl-CoA + HCO3- <=> ADP + Orthophosphate + Malonyl-CoA (R00742, EC 6.4.1.2). Catalysed by acetyl-CoA carboxylase, biotin carboxylase subunit: accC (AA0X71_08395).
* (R)-Methylmalonyl-CoA <=> Succinyl-CoA (R00833, EC 5.4.99.2). Catalysed by methylmalonyl-CoA mutase: scpA (AA0X71_08540).
* Succinate <=> Fumarate. Quinone + Succinate <=> Hydroquinone + Fumarate (R02164, EC 1.3.5.1). Catalysed by succinate dehydrogenase iron-sulfur subunit: sdhB (AA0X71_06970).
* Pyruvate => Oxaloacetate. ATP + Pyruvate + HCO3- <=> ADP + Orthophosphate + Oxaloacetate (R00344, EC 6.4.1.1). Catalysed by pyruvate carboxylase: pyc (AA0X71_15085).
* Succinate => Succinyl-CoA. ATP + Succinate + CoA <=> ADP + Orthophosphate + Succinyl-CoA (R00405, EC 6.2.1.5). Catalysed by succinyl-CoA synthetase alpha subunit: sucD (AA0X71_14455); succinyl-CoA synthetase beta subunit: sucC (AA0X71_14460).
* 2-Oxoglutarate => Isocitrate. Isocitrate + NADP+ <=> 2-Oxoglutarate + CO2 + NADPH + H+ (R00267, EC 1.1.1.42). Catalysed by isocitrate dehydrogenase: icd (AA0X71_06550).
* Acetyl-CoA <=> Acetyl phosphate. Acetyl-CoA + Orthophosphate <=> CoA + Acetyl phosphate (R00230, EC 2.3.1.8). Catalysed by phosphate acetyltransferase: pta (AA0X71_01510).

Modules complete in this genome
* Phosphate acetyltransferase-acetate kinase pathway, acetyl-CoA => acetate (M00579)
